A KEGG organism pathway
Organism: Nitrogeniibacter mangrovi (Prokaryotes > Bacteria > Betaproteobacteria > Nitrogeniibacter)
Projected from a reference pathway through KEGG orthologs, so not all of it need apply to this organism.

Reaction sequence 1:
1. L-Glutamate => L-Glutamyl 5-phosphate. ATP + L-Glutamate <=> ADP + L-Glutamyl 5-phosphate (R00239, EC 2.7.2.11). Catalysed by glutamate 5-kinase: G3580_14495.
2. L-Glutamyl 5-phosphate => L-Glutamate 5-semialdehyde. L-Glutamate 5-semialdehyde + Orthophosphate + NADP+ <=> L-Glutamyl 5-phosphate + NADPH + H+ (R03313, EC 1.2.1.41). Catalysed by glutamate-5-semialdehyde dehydrogenase: G3580_15705.
3. L-Glutamate 5-semialdehyde <=> (S)-1-Pyrroline-5-carboxylate. L-Glutamate 5-semialdehyde <=> (S)-1-Pyrroline-5-carboxylate + H2O (R03314). Non-enzymatic.
4. (S)-1-Pyrroline-5-carboxylate <=> L-Proline. L-Proline + NADP+ <=> (S)-1-Pyrroline-5-carboxylate + NADPH + H+ (R01251, EC 1.5.1.2). Catalysed by pyrroline-5-carboxylate reductase: G3580_04090.

Reaction sequence 2:
1. L-Proline => (S)-1-Pyrroline-5-carboxylate. L-Proline + Quinone <=> (S)-1-Pyrroline-5-carboxylate + Hydroquinone (R01253, EC 1.5.5.2). Catalysed by RHH-type transcriptional regulator, proline utilization regulon repressor / proline dehydrogenase / delta 1-pyrroline-5-carboxylate dehydrogenase: putA (G3580_13520).
2. (S)-1-Pyrroline-5-carboxylate <=> L-Glutamate 5-semialdehyde. L-Glutamate 5-semialdehyde <=> (S)-1-Pyrroline-5-carboxylate + H2O (R03314). Non-enzymatic.
3. L-Glutamate 5-semialdehyde => L-Glutamate. L-Glutamate 5-semialdehyde + NADP+ + H2O <=> L-Glutamate + NADPH + H+ (R13148, EC 1.2.1.88). Catalysed by RHH-type transcriptional regulator, proline utilization regulon repressor / proline dehydrogenase / delta 1-pyrroline-5-carboxylate dehydrogenase: putA.

Reaction sequence 3 (genes listed for only part of it):
1. L-Arginine => Agmatine. L-Arginine <=> Agmatine + CO2 (R00566, EC 4.1.1.19). Catalysed by arginine decarboxylase: G3580_15535.
2. Agmatine => Putrescine. Reaction R01157. No gene is listed for this step.
3. New starting compound: S-Adenosyl-L-methionine => S-Adenosylmethioninamine. S-Adenosyl-L-methionine + H+ <=> S-Adenosylmethioninamine + CO2 (R00178, EC 4.1.1.50). Catalysed by S-adenosylmethionine decarboxylase: speD (G3580_19725).
4. S-Adenosylmethioninamine + Putrescine => Spermidine. S-Adenosylmethioninamine + Putrescine <=> 5'-Methylthioadenosine + Spermidine (R01920, EC 2.5.1.16). Catalysed by spermidine synthase: speE (G3580_19720), G3580_00765, G3580_10630.

Further reactions:
N4-Acetylaminobutanal => 4-Acetamidobutanoate. N4-Acetylaminobutanal + NAD+ + H2O <=> 4-Acetamidobutanoate + NADH + H+ (R05050, EC 1.2.1.3). Catalysed by aldehyde dehydrogenase (NAD+): G3580_12775.
(S)-1-Pyrroline-5-carboxylate <=> L-Proline. L-Proline + NAD+ <=> (S)-1-Pyrroline-5-carboxylate + NADH + H+ (R01248, EC 1.5.1.2). Catalysed by pyrroline-5-carboxylate reductase: G3580_04090.
L-Arginine => L-Ornithine. L-Arginine + 2 H2O <=> L-Ornithine + CO2 + 2 Ammonia (R13308, EC 3.5.3.27). Catalysed by arginine dihydrolase: G3580_03080.
4-Aminobutyraldehyde => 4-Aminobutanoate. 4-Aminobutyraldehyde + NADP+ + H2O <=> 4-Aminobutanoate + NADPH + H+ (R01986, EC 1.2.1.3). Catalysed by aldehyde dehydrogenase (NAD+): G3580_12775.
4-Aminobutyraldehyde => 4-Aminobutanoate. 4-Aminobutyraldehyde + NAD+ + H2O <=> 4-Aminobutanoate + NADH + H+ (R02549, EC 1.2.1.3). Catalysed by aldehyde dehydrogenase (NAD+): G3580_12775.
N-Methylhydantoin <=> N-Carbamoylsarcosine. ATP + N-Methylhydantoin + 2 H2O <=> ADP + Orthophosphate + N-Carbamoylsarcosine (R03187, EC 3.5.2.14). Catalysed by N-methylhydantoinase A: G3580_01410.
L-Glutamate 5-semialdehyde => L-Glutamate. L-Glutamate 5-semialdehyde + NAD+ + H2O <=> L-Glutamate + NADH + H+ (R00245, EC 1.2.1.88). Catalysed by RHH-type transcriptional regulator, proline utilization regulon repressor / proline dehydrogenase / delta 1-pyrroline-5-carboxylate dehydrogenase: putA.
(S)-1-Pyrroline-5-carboxylate => L-Glutamate. (S)-1-Pyrroline-5-carboxylate + NAD+ + 2 H2O <=> L-Glutamate + NADH + H+ (R00707, EC 1.2.1.88). Catalysed by RHH-type transcriptional regulator, proline utilization regulon repressor / proline dehydrogenase / delta 1-pyrroline-5-carboxylate dehydrogenase: putA.
L-1-Pyrroline-3-hydroxy-5-carboxylate => Hydroxyproline. Hydroxyproline + NAD+ <=> L-1-Pyrroline-3-hydroxy-5-carboxylate + NADH + H+ (R03291, EC 1.5.1.2). Catalysed by pyrroline-5-carboxylate reductase: G3580_04090.
L-1-Pyrroline-3-hydroxy-5-carboxylate => Hydroxyproline. Hydroxyproline + NADP+ <=> L-1-Pyrroline-3-hydroxy-5-carboxylate + NADPH + H+ (R03293, EC 1.5.1.2). Catalysed by pyrroline-5-carboxylate reductase: G3580_04090.
L-4-Hydroxyglutamate semialdehyde => L-erythro-4-Hydroxyglutamate. L-erythro-4-Hydroxyglutamate + NADH + H+ <=> L-4-Hydroxyglutamate semialdehyde + NAD+ + H2O (R05051, EC 1.2.1.88). Catalysed by RHH-type transcriptional regulator, proline utilization regulon repressor / proline dehydrogenase / delta 1-pyrroline-5-carboxylate dehydrogenase: putA.
L-erythro-4-Hydroxyglutamate => (4R)-4-Hydroxy-2-oxoglutarate. D-Aspartate + (4R)-4-Hydroxy-2-oxoglutarate <=> Oxaloacetate + L-erythro-4-Hydroxyglutamate (R05053, EC 2.6.1.21). Catalysed by D-alanine transaminase: G3580_01245.
L-1-Pyrroline-3-hydroxy-5-carboxylate => L-erythro-4-Hydroxyglutamate. L-1-Pyrroline-3-hydroxy-5-carboxylate + NAD+ + 2 H2O <=> L-erythro-4-Hydroxyglutamate + NADH + H+ (R04444, EC 1.2.1.88). Catalysed by RHH-type transcriptional regulator, proline utilization regulon repressor / proline dehydrogenase / delta 1-pyrroline-5-carboxylate dehydrogenase: putA.
L-1-Pyrroline-3-hydroxy-5-carboxylate => L-erythro-4-Hydroxyglutamate. L-1-Pyrroline-3-hydroxy-5-carboxylate + NADP+ + 2 H2O <=> L-erythro-4-Hydroxyglutamate + NADPH + H+ (R04445, EC 1.2.1.88). Catalysed by RHH-type transcriptional regulator, proline utilization regulon repressor / proline dehydrogenase / delta 1-pyrroline-5-carboxylate dehydrogenase: putA.
L-Ornithine <=> L-Proline. L-Ornithine <=> L-Proline + Ammonia (R00671, EC 4.3.1.12). Catalysed by ornithine cyclodeaminase: G3580_03085.
Peptide => L-Proline. Peptide + H2O <=> L-Proline + Peptide (R00135, EC 3.4.11.5). Catalysed by proline iminopeptidase: pip (G3580_07880), G3580_12690.

Name of this pathway: Arginine and proline metabolism - Nitrogeniibacter mangrovi
KEGG pathway azq00330
Class: Metabolism > Amino acid metabolism

Modules complete in this genome:
Proline biosynthesis, glutamate => proline (M00015)
Proline degradation, proline => glutamate (M00970)
